Carbohydrate metabolism > sucrose metabolism > biosynthesis > cytosolic fructose-1,6-bisphosphatase
Elaeis guineensis, MapMan bin assignment (PLAZA 5.0)

Identifier: 3.1.2.3
Parent bin: Carbohydrate metabolism > sucrose metabolism > biosynthesis

Genes assigned to this bin (2):
- p5.00_sc00043_p0040
- p5.00_sc00080_p0081
